Pathway: Glycine, serine and threonine metabolism - Limosilactobacillus gastricus
KEGG pathway lgas00260
Organism: Limosilactobacillus gastricus (Prokaryotes > Bacteria > Bacilli > Limosilactobacillus)
Derived from the reference map by orthology, which does not show that the pathway is active here.
Class: Metabolism > Amino acid metabolism

## Threonine biosynthesis, aspartate => homoserine => threonine (module M00018, complete in this genome)
1. L-Aspartate => 4-Phospho-L-aspartate. ATP + L-Aspartate <=> ADP + 4-Phospho-L-aspartate (R00480, EC 2.7.2.4). Catalysed by aspartate kinase: LG045_04810.
2. 4-Phospho-L-aspartate => L-Aspartate 4-semialdehyde. L-Aspartate 4-semialdehyde + Orthophosphate + NADP+ <=> 4-Phospho-L-aspartate + NADPH + H+ (R02291, EC 1.2.1.11). Catalysed by aspartate-semialdehyde dehydrogenase: asd (LG045_05485).
3. L-Aspartate 4-semialdehyde <=> L-Homoserine. L-Homoserine + NAD+ <=> L-Aspartate 4-semialdehyde + NADH + H+ (R01773, EC 1.1.1.3). Catalysed by homoserine dehydrogenase: LG045_03370. Alternatively: L-Homoserine + NADP+ <=> L-Aspartate 4-semialdehyde + NADPH + H+ (R01775, EC 1.1.1.3). Catalysed by homoserine dehydrogenase: LG045_03370.
4. L-Homoserine => O-Phospho-L-homoserine. ATP + L-Homoserine <=> ADP + O-Phospho-L-homoserine (R01771, EC 2.7.1.39). Catalysed by homoserine kinase: LG045_03375.
5. O-Phospho-L-homoserine => L-Threonine. O-Phospho-L-homoserine + H2O <=> L-Threonine + Orthophosphate (R01466, EC 4.2.3.1). Catalysed by threonine synthase: LG045_03365.

## Serine biosynthesis, glycerate-3P => serine (module M00020, partly present)
1. 3-Phospho-D-glycerate <=> 3-Phosphonooxypyruvate. 3-Phospho-D-glycerate + NAD+ <=> 3-Phosphonooxypyruvate + NADH + H+ (R01513, EC 1.1.1.95). Catalysed by D-3-phosphoglycerate dehydrogenase / 2-oxoglutarate reductase: LG045_05230.
2. 3-Phosphonooxypyruvate <=> O-Phospho-L-serine. O-Phospho-L-serine + 2-Oxoglutarate <=> 3-Phosphonooxypyruvate + L-Glutamate (R04173, EC 2.6.1.52). Catalysed by phosphoserine aminotransferase: serC (LG045_05235).
3. O-Phospho-L-serine => L-Serine. Reaction R00582. No gene is listed for this step.

## Further reactions
Dihydrolipoylprotein => Lipoylprotein. Dihydrolipoylprotein + NAD+ <=> Lipoylprotein + NADH + H+ (R03815, EC 1.8.1.4). Catalysed by dihydrolipoyl dehydrogenase: lpdA (LG045_03435), lpdA (LG045_03610).
L-Serine => L-Tryptophan. L-Serine + Indoleglycerol phosphate <=> L-Tryptophan + D-Glyceraldehyde 3-phosphate + H2O (R02722, EC 4.2.1.20). Catalysed by tryptophan synthase beta chain: trpB (LG045_02545).
D-Glycerate => 2-Phospho-D-glycerate. D-Glycerate + ATP <=> 2-Phospho-D-glycerate + ADP (R08572, EC 2.7.1.165). Catalysed by glycerate 2-kinase: LG045_08315.
2-Phospho-D-glycerate <=> 3-Phospho-D-glycerate (R01518, EC 5.4.2.11). Catalysed by 2,3-bisphosphoglycerate-dependent phosphoglycerate mutase: LG045_00740.

## Other genes on the map
LG045_07100: hypothetical protein [K02437]

## Modules complete in this genome
Threonine biosynthesis, aspartate => homoserine => threonine (M00018)
